CTP biosynthesis via de novo pathway in Spheniscus mendiculus

Class: Pyrimidine metabolism. Proteins placed by automatic annotation (unreviewed entries).

Sub-pathway: CTP from UDP
Step 2 of 2: CTP synthase (glutamine hydrolyzing) (EC 6.3.4.2). Genes: CTPS2 (FQV24_0011664, A0A8J4I2U8), Ctps1 (FQV24_0004436, A0A8J4MTD8)
  UTP + L-glutamine + ATP + H2O = CTP + L-glutamate + ADP + phosphate + 2 H(+) [RHEA:26426]
